GDP-L-fucose biosynthesis via de novo pathway in Paenirhizobium selenitireducens ATCC BAA-1503

Class: Nucleotide-sugar biosynthesis. Proteins placed by automatic annotation (unreviewed entries).

Sub-pathway: GDP-L-fucose from GDP-alpha-D-mannose
Step 2 of 2: GDP-L-fucose synthase (EC 1.1.1.271). Genes: fcl (RHIZ70_3003, A0A376AHN1)
  GDP-beta-L-fucose + NADP(+) = GDP-4-dehydro-alpha-D-rhamnose + NADPH + H(+) [RHEA:18885]
